Organism: Elaphomyces granulatus. Proteins placed by automatic annotation (unreviewed entries).

Sub-pathway: coproporphyrinogen-III from 5-aminolevulinate
Step 1 of 4: porphobilinogen synthase (EC 4.2.1.24). Genes: Egran_04301 (A0A232LUV7)
  2 5-aminolevulinate = porphobilinogen + 2 H2O + H(+) [RHEA:24064]
Step 4 of 4: uroporphyrinogen decarboxylase (EC 4.1.1.37). Genes: Egran_01166 (A0A232M3Z9)
  uroporphyrinogen III + 4 H(+) = coproporphyrinogen III + 4 CO2 [RHEA:19865]
  uroporphyrinogen I + 4 H(+) = coproporphyrinogen I + 4 CO2 [RHEA:31239]

Sub-pathway: protoporphyrin-IX from protoporphyrinogen-IX
Step 1 of 1: protoporphyrinogen oxidase (EC 1.3.3.4). Genes: Egran_02324 (A0A232M0H1)
  protoporphyrinogen IX + 3 O2 = protoporphyrin IX + 3 H2O2 [RHEA:25576]

Not placed at a step:
Other members. Genes: Egran_03699 (A0A232LWY5), Egran_01094 (A0A232M411)

Pathway: protoporphyrin-IX biosynthesis (porphyrin-containing compound metabolism) in Elaphomyces granulatus.
